A KEGG organism pathway
Organism: Pediococcus parvulus (Prokaryotes > Bacteria > Bacilli > Pediococcus)
Derived from the reference map by orthology, which does not show that the pathway is active here.
Only part of this genome's gene assignments is listed here.

Genes:
recA (ABUE38_04595): recombination protein RecA [K03553]
recG (ABUE38_06605): ATP-dependent DNA helicase RecG [K03655; EC 5.6.2.4]

This pathway is Homologous recombination - Pediococcus parvulus.
KEGG pathway ppau03440
Class: Genetic Information Processing > Replication and repair

Homologous recombination (HR) is essential for the accurate repair of DNA double-strand breaks (DSBs), potentially lethal lesions. HR takes place in the late S-G2 phase of the cell cycle and involves the generation of a single-stranded region of DNA, followed by strand invasion, formation of a Holliday junction, DNA synthesis using the intact strand as a template, branch migration and resolution. It is investigated that RecA/Rad51 family proteins play a central role. The breast cancer susceptibility protein Brca2 and the RecQ helicase BLM (Bloom syndrome mutated) are tumor suppressors that maintain genome integrity, at least in part, through HR.
